One subsystem of EMBL GEMs Novosphingobium pentaromativorans US6 1, a genome-scale metabolic model of Novosphingobium pentaromativorans US6 1: 4 reactions and 4 genes.
The model file names no subsystems; reactions are grouped by the subsystem or pathway that their identifiers have in BiGG, VMH, KEGG or MetaCyc, so a group may be only a fragment of its pathway.

1. L-alanine dehydrogenase, EC 1.4.1.1
   L-Alanine + H2O + NAD+ → H+ + NADH + Ammonium + Pyruvate  (cytosol)
   Genes: WP_007012895.1

2. Carboxyspermidine dehydrogenase, EC 1.5.1.43
   L-Aspartate 4-semialdehyde + H+ + NADPH + Putrescine → H2O + NADP+ + Carboxyspermidine  (cytosol)
   Genes: WP_007014834.1

3. Carboxynorspermidine decarboxylase, EC 4.1.1.96
   H+ + Carboxyspermidine → CO2 + Spermidine  (cytosol)
   Genes: WP_038575362.1

4. Ornithine transacetylase, EC 2.3.1.35
   N2-Acetyl-L-ornithine + L-Glutamate ⇌ N-Acetyl-L-glutamate + Ornithine  (cytosol)
   Genes: WP_007014170.1

Genes: WP_007012895.1, WP_038575362.1, WP_007014834.1, WP_007014170.1

Subsystem: Amino Acid Metabolism